# Basal transcription factors - Chaetura pelagica (chimney swift)
KEGG pathway cpea03022
Organism: Chaetura pelagica (chimney swift) (Eukaryotes > Animals > Birds > other Neoaves)
Derived from the reference map by orthology, which does not show that the pathway is active here.
Class: Genetic Information Processing > Transcription

Genes
* GTF2A1 (104385513): transcription initiation factor IIA subunit 1 [K03122]
* GTF2A1L (104395309): TFIIA-alpha and beta-like factor [K03122]
* GTF2A2 (104385885): transcription initiation factor IIA subunit 2 [K03123]
* GTF2B (104396848): transcription initiation factor IIB [K03124]
* TBP (104394608): TATA-box-binding protein isoform X1 [K03120]
* TBPL1 (104390055): TATA box-binding protein-like protein 1 [K03120]
* TBPL2 (104387691): TATA box-binding protein-like protein 2 [K03120]
* TAF1 (104388324): transcription initiation factor TFIID subunit 1 [K03125; EC 2.3.1.48, 2.7.11.1]
* TAF2 (104386727): transcription initiation factor TFIID subunit 2 [K03128]
* TAF7L (104388330): transcription initiation factor TFIID subunit 7-like [K03132]
* TAF8 (104397133): transcription initiation factor TFIID subunit 8 [K14649]
* TAF3 (104391923): transcription initiation factor TFIID subunit 3 [K14650]
* TAF5L (104394886): TAF5-like RNA polymerase II p300/CBP-associated factor-associated factor 65 kDa subunit 5L isoform X1 [K03130]
* TAF5 (104390961): transcription initiation factor TFIID subunit 5 [K03130]
* TAF4 (104389604): transcription initiation factor TFIID subunit 4 [K03129]
* TAF4B (104396991): transcription initiation factor TFIID subunit 4B [K03129]
* TAF12 (104398118): transcription initiation factor TFIID subunit 12 [K03126]
* TAF9B (104387826): transcription initiation factor TFIID subunit 9B [K14535]
* TAF13 (104389275): transcription initiation factor TFIID subunit 13 [K03127]
* TAF15 (104394257): LOW QUALITY PROTEIN: TATA-binding protein-associated factor 2N [K14651]
* GTF2E1 (104387646): general transcription factor IIE subunit 1 [K03136]
* 104393022: general transcription factor IIE subunit 1-like [K03136]
* GTF2E2 (104390594): transcription initiation factor IIE subunit beta [K03137]
* GTF2F2 (104391547): general transcription factor IIF subunit 2 [K03139; EC 5.6.2.-]
* GTF2H1 (104386737): general transcription factor IIH subunit 1 [K03141]
* 104386984: general transcription factor IIH subunit 2 [K03142]
* GTF2H3 (104388709): general transcription factor IIH subunit 3 isoform X1 [K03143]
* ERCC3 (104387465): TFIIH basal transcription factor complex helicase XPB subunit [K10843; EC 5.6.2.4]
* GTF2H5 (104389530): general transcription factor IIH subunit 5 [K10845]
* CDK7 (104395687): cyclin-dependent kinase 7 [K02202; EC 2.7.11.22, 2.7.11.23]
* MNAT1 (104391429): CDK-activating kinase assembly factor MAT1 [K10842]
* CCNH (104388908): cyclin-H [K06634]
* 104396253: general transcription factor II-I-like [K03121]
